MapMan bin: DNA damage response > DNA damage sensing and signalling > DNA damage checkpoint activation > checkpoint activation factor (MEI1)
Species: Chenopodium quinoa
Database: MapMan bin assignment (PLAZA 5.0)
Identifier: 14.1.3.4
Parent bin: DNA damage response > DNA damage sensing and signalling > DNA damage checkpoint activation

Genes assigned to this bin (2):
- AUR62013424
- AUR62007718
